Putative Transporters in Gordonia kroppenstedtii DSM 45133 NP8 5
Subsystem of EMBL GEMs Gordonia kroppenstedtii DSM 45133 NP8 5, a genome-scale metabolic model of Gordonia kroppenstedtii DSM 45133 NP8 5. It holds 3 reactions and 2 genes.
The model file names no subsystems; reactions are grouped by the subsystem or pathway that their identifiers have in BiGG, VMH, KEGG or MetaCyc, so a group may be only a fragment of its pathway.

reaction | equation | compartment | EC | gene rule | PMID
D-glucarate transport via proton symport, reversible | D-Glucarate [extracellular space] + H+ [extracellular space] <=> D-Glucarate [cytosol] + H+ [cytosol] | several | - | WP_018177112.1 | -
3-hydroxycinnamic acid transport via proton symport, reversible | 3-hydroxycinnamic acid [extracellular space] + H+ [extracellular space] <=> 3-hydroxycinnamic acid [cytosol] + H+ [cytosol] | several | - | WP_026303908.1 | -
3-(3-hydroxyphenyl)propionate transport via proton symport, reversible | 3-(3-hydroxy-phenyl)propionate [extracellular space] + H+ [extracellular space] <=> 3-(3-hydroxy-phenyl)propionate [cytosol] + H+ [cytosol] | several | - | WP_026303908.1 | -

Genes: WP_018177112.1, WP_026303908.1